Coenzyme M-coenzyme B heterodisulfide reduction in Methanosphaera stadtmanae DSM 3091

Class: Cofactor metabolism. Proteins placed by automatic annotation (unreviewed entries).

Other members. Genes: hdrA1 (Msp_1476, Q2NEA7), hdrC1 (Msp_1014, Q2NFK1), hdrB1 (Msp_1013, Q2NFK2), hdrA2 (Msp_0127, Q2NHT8)
